# Peroxisome - Virgibacillus sp. 6R
KEGG pathway vig04146
Organism: Virgibacillus sp. 6R (Prokaryotes > Bacteria > Bacilli > Virgibacillus)
Projected from a reference pathway through KEGG orthologs, so not all of it need apply to this organism.
Class: Cellular Processes > Transport and catabolism

Genes:
  BKP57_02300: long-chain fatty acid--CoA ligase [K01897; EC 6.2.1.3]
  BKP57_03785: long-chain fatty acid--CoA ligase [K01897; EC 6.2.1.3]
  BKP57_12120: mevalonate kinase [K00869; EC 2.7.1.36]
  BKP57_02510: NADP-dependent isocitrate dehydrogenase [K00031; EC 1.1.1.42]
  BKP57_04420: hydroxymethylglutaryl-CoA lyase [K01640; EC 4.1.3.4]
  BKP57_07245: catalase [K03781; EC 1.11.1.6]
  BKP57_09005: catalase HPII [K03781; EC 1.11.1.6]
  BKP57_03115: superoxide dismutase [K04565; EC 1.15.1.1]
  BKP57_08900: superoxide dismutase [K04565; EC 1.15.1.1]
  BKP57_00395: superoxide dismutase [K04564; EC 1.15.1.1]
  BKP57_00930: superoxide dismutase [K04564; EC 1.15.1.1]
